Fructose and mannose metabolism - Neorhizobium sp. SOG26
KEGG pathway neo00051
Organism: Neorhizobium sp. SOG26 (Prokaryotes > Bacteria > Alphaproteobacteria > Neorhizobium)
Genes are placed on KEGG's reference pathway by orthology. The organism may not use every step.
Class: Metabolism > Carbohydrate metabolism

GDP-L-Fuc biosynthesis, GDP-Man => GDP-L-Fuc (module M01016, complete in this genome):
1) GDP-mannose => GDP-4-dehydro-6-deoxy-D-mannose. GDP-mannose <=> GDP-4-dehydro-6-deoxy-D-mannose + H2O (R00888, EC 4.2.1.47). Catalysed by GDPmannose 4,6-dehydratase: gmd (CYG48_04370).
2) GDP-4-dehydro-6-deoxy-D-mannose => GDP-L-fucose. GDP-L-fucose + NADP+ <=> GDP-4-dehydro-6-deoxy-D-mannose + NADPH + H+ (R05692, EC 1.1.1.271). Catalysed by GDP-L-fucose synthase: CYG48_04375.

Further reactions:
* D-Fructose => D-Fructose 6-phosphate. ATP + D-Fructose <=> ADP + D-Fructose 6-phosphate (R00760, EC 2.7.1.4). Catalysed by fructokinase: CYG48_00400.
* D-Fructose 6-phosphate <=> D-Fructose 1,6-bisphosphate. Diphosphate + D-Fructose 6-phosphate <=> Orthophosphate + D-Fructose 1,6-bisphosphate (R00764, EC 2.7.1.90). Catalysed by diphosphate-dependent phosphofructokinase: CYG48_08480.
* D-Fructose 1,6-bisphosphate <=> D-Glyceraldehyde 3-phosphate. D-Fructose 1,6-bisphosphate <=> Glycerone phosphate + D-Glyceraldehyde 3-phosphate (R01068, EC 4.1.2.13). Catalysed by fructose-bisphosphate aldolase, class I: CYG48_10770.
* D-Glyceraldehyde 3-phosphate <=> Glycerone phosphate (R01015, EC 5.3.1.1). Catalysed by triosephosphate isomerase (TIM): CYG48_07680.
* D-Fructose 1-phosphate <=> Glycerone phosphate + D-Glyceraldehyde (R02568, EC 4.1.2.13). Catalysed by fructose-bisphosphate aldolase, class I: CYG48_10770.
* D-Mannose => D-Mannose 6-phosphate. Protein N(pi)-phospho-L-histidine + D-Mannose <=> Protein histidine + D-Mannose 6-phosphate (R02630, EC 2.7.1.191). Catalysed by mannose PTS system EIIA component: CYG48_15175.
* L-Rhamnose <=> L-Rhamnulose (R02437, EC 5.3.1.14). Catalysed by L-rhamnose isomerase / sugar isomerase: rhaI (CYG48_19600).
* alpha-D-Glucose <=> D-Fructose (R00878, EC 5.3.1.5). Catalysed by xylose isomerase: xylA (CYG48_11450).
* L-Fucose => L-Fucono-1,5-lactone. L-Fucose + NAD+ <=> L-Fucono-1,5-lactone + NADH + H+ (R08926, EC 1.1.1.122). Catalysed by D-threo-aldose 1-dehydrogenase: CYG48_17115.
* L-Fucono-1,5-lactone => L-Fuconate. L-Fucono-1,5-lactone + H2O <=> L-Fuconate (R10689, EC 3.1.1.120). Catalysed by L-fucono-1,5-lactonase: CYG48_17110.
* L-Fuconate => 2-Dehydro-3-deoxy-L-fuconate. L-Fuconate <=> 2-Dehydro-3-deoxy-L-fuconate + H2O (R03688, EC 4.2.1.68). Catalysed by L-fuconate dehydratase: CYG48_00725.
* 2-Dehydro-3-deoxy-L-fuconate => 2,4-Diketo-3-deoxy-L-fuconate. 2-Dehydro-3-deoxy-L-fuconate + NAD+ <=> 2,4-Diketo-3-deoxy-L-fuconate + NADH + H+ (R10690, EC 1.1.1.434). Catalysed by 2-dehydro-3-deoxy-L-fuconate 4-dehydrogenase: CYG48_00730.
* Mannitol <=> D-Fructose. Mannitol + NAD+ <=> D-Fructose + NADH + H+ (R00868, EC 1.1.1.67). Catalysed by mannitol 2-dehydrogenase: CYG48_11640.
* D-Mannitol 1-phosphate <=> Mannitol. D-Mannitol 1-phosphate + H2O <=> Mannitol + Orthophosphate (R02167, EC 3.1.3.22). Catalysed by mannitol-1-/sugar-/sorbitol-6-phosphatase: CYG48_06505.

Modules complete in this genome:
* GDP-L-Fuc biosynthesis, GDP-Man => GDP-L-Fuc (M01016)
